# Ras signaling pathway - Dipodomys spectabilis (banner-tailed kangaroo rat)
KEGG pathway dsp04014
Organism: Dipodomys spectabilis (banner-tailed kangaroo rat) (Eukaryotes > Animals > Mammals > Rodents)
The steps and any description are KEGG's general ones. This genome's genes are matched to them by orthology.
Class: Environmental Information Processing > Signal transduction

The Ras proteins are GTPases that function as molecular switches for signaling pathways regulating cell proliferation, survival, growth, migration, differentiation or cytoskeletal dynamism. Ras proteins transduce signals from extracellular growth factors by cycling between inactive GDP-bound and active GTP-bound states. The exchange of GTP for GDP on RAS is regulated by guanine nucleotide exchange factors (GEFs) and GTPase-activating proteins (GAPs). Activated RAS (RAS-GTP) regulates multiple cellular functions through effectors including Raf, phosphatidylinositol 3-kinase (PI3K) and Ral guanine nucleotide-dissociation stimulator (RALGDS).

[Interactions and regulation (reference wiring, genes placed by orthology)]
* GDP binds Hras group (Hras, Kras, Nras, Mras, Rras, Rras2).
* Nf1 activates Hras group.
* Hras group activates Rassf1, Rassf5, Tiam1, Pik3cb group (Pik3cb, Pik3cd, Pik3ca, Pik3r2, Pik3r1, 122123339 [PIK3CA_B_D], 122108047 [PIK3R1_2_3]), Afdn, Raf1, Ralgds group (Ralgds, 122120732 [RALGDS], 122120746 [RALGDS], 122120747 [RALGDS], 122120774 [RALGDS], 122120806 [RALGDS], 122120809 [RALGDS], 122120812 [RALGDS], 122120814 [RALGDS], 122120818 [RALGDS], 122120862 [RALGDS], 122120901 [RALGDS], 122120903 [RALGDS], 122120905 [RALGDS], 122114492 [RALGDS], 122114847 [RALGDS], 122124476 [RALGDS]), Rgl1, Rgl2, Plce1, Rin1 and Ralbp1.
* Hras group inhibits Brap and Rapgef5.
* Rassf5 activates Stk4.
* Rassf1 activates Stk4 and Tiam1.
* Rassf1 binds Rassf5.
* Stk4 binds Stk4.
* Tiam1 activates Rac1/Rac2/Rac3.
* Rac1/Rac2/Rac3 activates Pak1 group (Pak1, Pak2, Pak3, Pak4, Pak5, 122114535 [PAK6]) and Rhoa/122115017 [RHOA].
* Pik3cb group activates Rac1/Rac2/Rac3.
* Pik3cb group activates Phosphatidylinositol-3,4,5-trisphosphate.
* Phosphatidylinositol-3,4,5-trisphosphate activates Tiam1 and Akt2/Akt1/Akt3.
* Akt2/Akt1/Akt3 activates Ikbkg/Chuk/Ikbkb.
* Akt2/Akt1/Akt3 inhibits Bad and Ralgapa1/Ralgapa2/Ralgapb by phosphorylation.
* Akt2/Akt1/Akt3 inhibits Foxo4.
* Bad inhibits Bcl2l1.
* Ikbkg/Chuk/Ikbkb activates Nfkb1/Rela.
* Ralgapa1/Ralgapa2/Ralgapb inhibits Rala/Ralb.
* Rala/Ralb activates Mapk10/Mapk9/Mapk8, Exoc2, Pld1/Pld2 and Ralbp1.
* Exoc2 activates Tbk1.
* Tbk1 activates Rel.
* Ralbp1 activates Cdc42/122119115 [CDC42] and Rac1/Rac2/Rac3.
* Cdc42/122119115 [CDC42] activates Mapk10/Mapk9/Mapk8.
* Foxo4 activates Faslg.
* Rgl2 activates Rala/Ralb.
* Rgl1 activates Rala/Ralb.
* Ralgds group activates Rala/Ralb.
* Raf1 activates Map2k1/Map2k2 by phosphorylation.
* Map2k1/Map2k2 activates Mapk1/Mapk3 by phosphorylation.
* Mapk1/Mapk3 activates Pla1a group (Pla1a, Pla2g12a, Pla2g3, Pla2g1b, Pla2g2d, Pla2g2a, Pla2g5, Pla2g2c, Pla2g2f, Pla2g2e, Pla2g12b, Pla2g4a, Pla2g4e, Pla2g4f, Pla2g4d, Pla2g4c, Pla2g6, 122123709 [PLA2G], 122114610 [PLA2G4], 122105326 [PLA2G16]), Elk1 and Ets1/Ets2.
* Rapgef5 activates Rap1a/Rap1b.
* Brap inhibits Ksr1/Ksr2.
* Plce1 activates Diacylglycerol and D-myo-Inositol 1,4,5-trisphosphate.
* Diacylglycerol activates Prkca/Prkcb/Prkcg.
* Ralbp1 activates Arf6.
* Arf6 activates Rac1.
* Rin1 activates Abl1/Abl2 and Rab5a group (Rab5a, Rab5b, Rab5c, 122100607 [RAB5C]).
* Rasa1 group (Rasa1, Rasa2, Rasa3, Rasa4b, Syngap1, Rasal1, Rasal2, Rasal3) activates Hras group.
* Egf group (Egf, Tgfa, Fgf1, Fgf2, Fgf20, Fgf17, Fgf9, Fgf16, Fgf5, Fgf7, Fgf22, Fgf3, Fgf8, Fgf18, Fgf10, Fgf6, Fgf21, Fgf23, Ngf, Bdnf, Ntf3, Ntf4, Ins, Igf1, Igf2, Pdgfa, Pdgfb, Pdgfd, Pdgfc, Csf1, Kitlg, Flt3lg, Vegfa, Vegfb, Pgf, Vegfd, Vegfc, Hgf, Angpt1, Angpt2, Angpt4, Efna2, Efna1, Efna3, Efna4, Efna5) activates Egfr group (Egfr, Fgfr1, Fgfr2, Fgfr3, Fgfr4, Ngfr, Ntrk1, Ntrk2, Insr, Igf1r, Pdgfra, Pdgfrb, Csf1r, Kit, Flt3, Flt1, Flt4, Kdr, Met, Tek, Epha2, 122096363 [FLT1]).
* Egfr group activates Shc1 group (Shc1, Shc2, Shc3, Shc4).
* Shc1 group binds Grb2.
* Grb2 binds Gab1/Gab2 and Ptpn11.
* Grb2 activates Sos1/Sos2.
* Sos1/Sos2 activates Hras group.
* 122125452 [TRAV]/122125471 [TRAV] activates 122121358 [ZAP70].
* 122121358 [ZAP70] activates Lat.
* Lat activates Plcg1.
* Plcg1 activates Diacylglycerol.
* Diacylglycerol indirectly activates Rasgrp1 group (Rasgrp1, Rasgrp2, Rasgrp3, Rasgrp4).
* Rasgrp1 group activates Hras group.
* Htr7 activates Gnb1 group (Gnb1, Gnb2, Gnb4, Gnb5, Gng2, Gng3, Gng4, Gng5, Gng7, Gng8, Gng10, Gng11, Gng12, Gng13, Gngt1, Gngt2, 122122831 [GNG5], 122115548 [GNG5], 122115891 [GNG5], 122104437 [GNG10], 122113091 [GNG10]).
* Htr7 indirectly activates 3',5'-Cyclic AMP and Calcium cation.
* 3',5'-Cyclic AMP activates Prkacb/Prkaca.
* Prkacb/Prkaca activates Rasgrf1/Rasgrf2 by phosphorylation.
* Rasgrf1/Rasgrf2 activates Hras group.
* Gnb1 group activates Rasgrf1/Rasgrf2.
* Calcium cation activates Calm1 group (Calm1, Calm2, Calml3, Calml5, Calml4, Calm3, 122124059 [CALM], 122126861 [CALM]).
* Calm1 group activates Rasgrf1/Rasgrf2.
* GTP binds Hras group.
* Shoc2 binds Hras group and Raf1.
* Sos1/Sos2 activates Hras/Kras/Nras and Mras.
* Mras activates Rassf5, Pik3cb group, Afdn and Rapgef5.
* Hras/Kras/Nras activates Rassf5, Tiam1, Pik3cb group, Afdn, Raf1, Brap, Ralgds group, Plce1 and Rin1.
* Rasgrp1 group activates Hras/Kras/Nras.
* Rasgrf1 activates Hras/Kras/Nras, Mras and Rras.
* Rras activates Rassf5, Pik3cb group, Raf1, Ralgds group, Plce1 and Ralbp1.

[Genes]
* Egf (122127051): pro-epidermal growth factor [K04357]
* Tgfa (122125176): protransforming growth factor alpha [K08774]
* Fgf1 (122118224): fibroblast growth factor 1 [K18496]
* Fgf2 (122119078): fibroblast growth factor 2 [K18497]
* Fgf20 (122127554): fibroblast growth factor 20 [K04358]
* Fgf17 (122096618): fibroblast growth factor 17 isoform X1 [K04358]
* Fgf9 (122112831): fibroblast growth factor 9 [K04358]
* Fgf16 (122097662): fibroblast growth factor 16 [K04358]
* Fgf5 (122106885): fibroblast growth factor 5 [K04358]
* Fgf7 (122114692): fibroblast growth factor 7 [K04358]
* Fgf22 (122122838): fibroblast growth factor 22 [K04358]
* Fgf3 (122099887): fibroblast growth factor 3 [K04358]
* Fgf8 (122115956): fibroblast growth factor 8 isoform X1 [K04358]
* Fgf18 (122101870): fibroblast growth factor 18 [K04358]
* Fgf10 (122117016): fibroblast growth factor 10 [K04358]
* Fgf6 (122102809): LOW QUALITY PROTEIN: fibroblast growth factor 6 [K04358]
* Fgf21 (122125586): fibroblast growth factor 21 [K22429]
* Fgf23 (122102807): fibroblast growth factor 23 [K22428]
* Ngf (122118375): beta-nerve growth factor [K02582]
* Bdnf (122117755): brain-derived neurotrophic factor isoform X1 [K04355]
* Ntf3 (122102605): neurotrophin-3 [K04356]
* Ntf4 (122125884): neurotrophin-4 [K12457]
* Ins (122102073): insulin [K04526]
* Igf1 (122119198): insulin-like growth factor I isoform X1 [K05459]
* Igf2 (122102070): insulin-like growth factor II [K13769]
* Pdgfa (122113621): platelet-derived growth factor subunit A isoform X1 [K04359]
* Pdgfb (122123581): platelet-derived growth factor subunit B [K17386]
* Pdgfd (122104212): platelet-derived growth factor D isoform X1 [K05450]
* Pdgfc (122097855): platelet-derived growth factor C [K05450]
* Csf1 (122109178): macrophage colony-stimulating factor 1 isoform X1 [K05453]
* Kitlg (122119178): kit ligand isoform X1 [K05461]
* Flt3lg (122125712): fms-related tyrosine kinase 3 ligand isoform X1 [K05454]
* Vegfa (122101493): vascular endothelial growth factor A [K05448]
* Vegfb (122104926): vascular endothelial growth factor B isoform X1 [K16858]
* Pgf (122118724): placenta growth factor isoform X1 [K16859]
* Vegfd (122108520): vascular endothelial growth factor D [K05449]
* Vegfc (122126084): vascular endothelial growth factor C [K05449]
* Hgf (122111940): hepatocyte growth factor isoform X1 [K05460]
* Angpt1 (122102398): angiopoietin-1 isoform X1 [K05465]
* Angpt2 (122125262): angiopoietin-2 isoform X1 [K05466]
* Angpt4 (122120328): LOW QUALITY PROTEIN: angiopoietin-4 [K05467]
* Efna2 (122122829): ephrin-A2 [K05462]
* Efna1 (122109403): ephrin-A1 [K05462]
* Efna3 (122109474): ephrin-A3 isoform X1 [K05462]
* Efna4 (122109523): ephrin-A4 isoform X1 [K05462]
* Efna5 (122118247): ephrin-A5 isoform X1 [K05462]
* Egfr (122112209): epidermal growth factor receptor isoform X1 [K04361; EC 2.7.10.1]
* Fgfr1 (122107616): fibroblast growth factor receptor 1 isoform X1 [K04362; EC 2.7.10.1]
* Fgfr2 (122126852): fibroblast growth factor receptor 2 isoform X1 [K05093; EC 2.7.10.1]
* Fgfr3 (122100692): fibroblast growth factor receptor 3 isoform X1 [K05094; EC 2.7.10.1]
* Fgfr4 (122096494): fibroblast growth factor receptor 4 isoform X1 [K05095; EC 2.7.10.1]
* Ngfr (122103503): tumor necrosis factor receptor superfamily member 16 [K02583]
* Ntrk1 (122109658): high affinity nerve growth factor receptor [K03176; EC 2.7.10.1]
* Ntrk2 (122122111): BDNF/NT-3 growth factors receptor isoform X1 [K04360; EC 2.7.10.1]
* Insr (122119565): insulin receptor isoform X1 [K04527; EC 2.7.10.1]
* Igf1r (122123999): insulin-like growth factor 1 receptor isoform X1 [K05087; EC 2.7.10.1]
* Pdgfra (122106871): platelet-derived growth factor receptor alpha [K04363; EC 2.7.10.1]
* Pdgfrb (122118168): platelet-derived growth factor receptor beta [K05089; EC 2.7.10.1]
* Csf1r (122118243): macrophage colony-stimulating factor 1 receptor [K05090; EC 2.7.10.1]
* Kit (122106872): mast/stem cell growth factor receptor Kit isoform X1 [K05091; EC 2.7.10.1]
* Flt3 (122112631): receptor-type tyrosine-protein kinase FLT3 [K05092; EC 2.7.10.1]
* 122096363: vascular endothelial growth factor receptor kdr-like [K05096; EC 2.7.10.1]
* Flt1 (122112548): vascular endothelial growth factor receptor 1 isoform X1 [K05096; EC 2.7.10.1]
* Flt4 (122115490): vascular endothelial growth factor receptor 3 [K05097; EC 2.7.10.1]
* Kdr (122106648): vascular endothelial growth factor receptor 2 [K05098; EC 2.7.10.1]
* Met (122121823): hepatocyte growth factor receptor [K05099; EC 2.7.10.1]
* Tek (122121294): angiopoietin-1 receptor isoform X1 [K05121; EC 2.7.10.1]
* Epha2 (122099158): ephrin type-A receptor 2 [K05103; EC 2.7.10.1]
* Grb2 (122128376): growth factor receptor-bound protein 2 isoform X1 [K04364]
* Gab1 (122127211): GRB2-associated-binding protein 1 isoform X1 [K09593]
* Gab2 (122116519): GRB2-associated-binding protein 2 isoform X1 [K08091]
* Shc1 (122109169): SHC-transforming protein 1 isoform X1 [K06279]
* Shc2 (122122823): SHC-transforming protein 2 [K17447]
* Shc3 (122113790): SHC-transforming protein 3 [K17448]
* Shc4 (122114464): LOW QUALITY PROTEIN: SHC-transforming protein 4 [K17449]
* Ptpn11 (122098592): tyrosine-protein phosphatase non-receptor type 11 isoform X1 [K07293; EC 3.1.3.48]
* Sos1 (122104519): son of sevenless homolog 1 isoform X1 [K03099]
* Sos2 (122106484): son of sevenless homolog 2 [K03099]
* Plcg1 (122120202): 1-phosphatidylinositol 4,5-bisphosphate phosphodiesterase gamma-1 [K01116; EC 3.1.4.11]
* Rasgrp1 (122114558): RAS guanyl-releasing protein 1 isoform X1 [K04350]
* Rasgrp2 (122104915): RAS guanyl-releasing protein 2 isoform X1 [K12361]
* Rasgrp3 (122102090): ras guanyl-releasing protein 3 isoform X1 [K12362]
* Rasgrp4 (122097593): RAS guanyl-releasing protein 4 [K12363]
* 122125452: T cell receptor alpha chain V region [K10784]
* 122125471: T cell receptor alpha chain V region [K10784]
* 122121358: tyrosine-protein kinase ZAP-70 [K07360; EC 2.7.10.2]
* Lat (122096304): linker for activation of T-cells family member 1 [K07362]
* Htr7 (122115827): 5-hydroxytryptamine receptor 7 [K04163]
* Gnb1 (122127332): guanine nucleotide-binding protein G(I)/G(S)/G(T) subunit beta-1 [K04536]
* Gnb2 (122113749): guanine nucleotide-binding protein G(I)/G(S)/G(T) subunit beta-2 [K04537]
* Gnb4 (122099244): guanine nucleotide-binding protein subunit beta-4 [K04538]
* Gnb5 (122114508): guanine nucleotide-binding protein subunit beta-5 [K04539]
* Gng2 (122106523): guanine nucleotide-binding protein G(I)/G(S)/G(O) subunit gamma-2 [K07826]
* Gng3 (122105120): guanine nucleotide-binding protein G(I)/G(S)/G(O) subunit gamma-3 [K04540]
* Gng4 (122113060): guanine nucleotide-binding protein G(I)/G(S)/G(O) subunit gamma-4 [K04541]
* Gng5 (122105860): guanine nucleotide-binding protein G(I)/G(S)/G(O) subunit gamma-5 [K04542]
* 122122831: guanine nucleotide-binding protein G(I)/G(S)/G(O) subunit gamma-5-like [K04542]
* 122115548: guanine nucleotide-binding protein G(I)/G(S)/G(O) subunit gamma-5-like [K04542]
* 122115891: guanine nucleotide-binding protein G(I)/G(S)/G(O) subunit gamma-5-like [K04542]
* Gng7 (122099305): guanine nucleotide-binding protein G(I)/G(S)/G(O) subunit gamma-7 [K04543]
* Gng8 (122125901): guanine nucleotide-binding protein G(I)/G(S)/G(O) subunit gamma-8 [K04544]
* 122104437: guanine nucleotide-binding protein G(I)/G(S)/G(O) subunit gamma-10 [K04545]
* 122113091: guanine nucleotide-binding protein G(I)/G(S)/G(O) subunit gamma-10 [K04545]
* Gng10 (122121653): guanine nucleotide-binding protein G(I)/G(S)/G(O) subunit gamma-10 [K04545]
* Gng11 (122111861): guanine nucleotide-binding protein G(I)/G(S)/G(O) subunit gamma-11 [K04546]
* Gng12 (122104327): guanine nucleotide-binding protein G(I)/G(S)/G(O) subunit gamma-12 [K04347]
* Gng13 (122101888): guanine nucleotide-binding protein G(I)/G(S)/G(O) subunit gamma-13 [K04547]
* Gngt1 (122111933): guanine nucleotide-binding protein G(T) subunit gamma-T1 [K04548]
* Gngt2 (122102139): guanine nucleotide-binding protein G(I)/G(S)/G(O) subunit gamma-T2 [K04549]
* Prkacb (122104508): cAMP-dependent protein kinase catalytic subunit beta isoform X1 [K04345; EC 2.7.11.11]
* Prkaca (122119798): cAMP-dependent protein kinase catalytic subunit alpha isoform X1 [K04345; EC 2.7.11.11]
* Rasgrf1 (122123393): ras-specific guanine nucleotide-releasing factor 1 isoform X1 [K04349]
* Rasgrf2 (122117332): ras-specific guanine nucleotide-releasing factor 2 isoform X1 [K12326]
* Grin1 (122102555): glutamate receptor ionotropic, NMDA 1 isoform X1 [K05208]
* Grin2a (122123837): glutamate receptor ionotropic, NMDA 2A [K05209]
* Grin2b (122101235): glutamate receptor ionotropic, NMDA 2B [K05210]
* Calm1 (122118832): calmodulin-1 [K02183]
* Calm2 (122104536): calmodulin-2 [K02183]
* Calml3 (122113235): calmodulin-like protein 3 [K02183]
* Calml5 (122113280): calmodulin-like protein 5 [K02183]
* Calml4 (122122996): calmodulin-like protein 4 isoform X1 [K02183]
* 122124059: calmodulin-1-like [K02183]
* Calm3 (122125740): calmodulin-3 [K02183]
* 122126861: calmodulin-like [K02183]
* Hras (122095011): GTPase HRas isoform X1 [K02833]
* Kras (122098841): GTPase KRas isoform X1 [K07827]
* Nras (122118367): GTPase NRas [K07828]
* Mras (122095273): ras-related protein M-Ras [K07831]
* Rras (122125793): ras-related protein R-Ras [K07829]
* Rras2 (122117759): ras-related protein R-Ras2 [K07830]
* Nf1 (122117803): neurofibromin isoform X1 [K08052]
* Rasa1 (122117115): ras GTPase-activating protein 1 isoform X1 [K04352]
* Rasa2 (122095267): ras GTPase-activating protein 2 isoform X1 [K08053]
* Rasa3 (122122890): ras GTPase-activating protein 3 isoform X1 [K12380]
* Rasa4b (122113520): ras GTPase-activating protein 4B [K17630]
* Syngap1 (122111365): ras/Rap GTPase-activating protein SynGAP isoform X1 [K17631]
* Rasal1 (122098590): rasGAP-activating-like protein 1 isoform X1 [K17632]
* Rasal2 (122103717): ras GTPase-activating protein nGAP isoform X1 [K17633]
* Rasal3 (122100329): RAS protein activator like-3 isoform X1 [K17634]
* Rassf1 (122095693): ras association domain-containing protein 1 isoform X1 [K09850]
* Rassf5 (122109145): ras association domain-containing protein 5 isoform X1 [K08015]
* Stk4 (122120207): serine/threonine-protein kinase 4 [K04411]
* Tiam1 (122114257): rho guanine nucleotide exchange factor TIAM1 [K05731]
* Rac1 (122113510): ras-related C3 botulinum toxin substrate 1 isoform X1 [K04392]
* Rac2 (122119204): ras-related C3 botulinum toxin substrate 2 [K07860]
* Rac3 (122099403): ras-related C3 botulinum toxin substrate 3 [K07861]
* Pak1 (122115583): serine/threonine-protein kinase PAK 1 [K04409; EC 2.7.11.1]
* Pak2 (122097055): serine/threonine-protein kinase PAK 2 [K04410; EC 2.7.11.1]
* Pak3 (122116371): serine/threonine-protein kinase PAK 3 isoform X1 [K05733; EC 2.7.11.1]
* Pak4 (122097586): serine/threonine-protein kinase PAK 4 isoform X1 [K05734; EC 2.7.11.1]
* Pak5 (122120469): serine/threonine-protein kinase PAK 5 [K05736; EC 2.7.11.1]
* 122114535: serine/threonine-protein kinase PAK 6 [K05735; EC 2.7.11.1]
* Rhoa (122095683): transforming protein RhoA [K04513]
* 122115017: transforming protein RhoA-like [K04513]
* Pik3cb (122095294): phosphatidylinositol 4,5-bisphosphate 3-kinase catalytic subunit beta isoform [K00922; EC 2.7.1.153]
* Pik3cd (122121501): phosphatidylinositol 4,5-bisphosphate 3-kinase catalytic subunit delta isoform isoform X1 [K00922; EC 2.7.1.153]
* Pik3ca (122107232): phosphatidylinositol 4,5-bisphosphate 3-kinase catalytic subunit alpha isoform [K00922; EC 2.7.1.153]
* 122123339: phosphatidylinositol 4,5-bisphosphate 3-kinase catalytic subunit delta isoform-like [K00922; EC 2.7.1.153]
* 122108047: phosphoinositide-3-kinase regulatory subunit alpha/beta/delta [K02649]
* Pik3r2 (122100872): LOW QUALITY PROTEIN: phosphatidylinositol 3-kinase regulatory subunit beta [K02649]
* Pik3r1 (122117343): phosphatidylinositol 3-kinase regulatory subunit alpha isoform X1 [K02649]
* Akt2 (122097416): RAC-beta serine/threonine-protein kinase [K04456; EC 2.7.11.1]
* Akt1 (122101263): RAC-alpha serine/threonine-protein kinase [K04456; EC 2.7.11.1]
* Akt3 (122126696): RAC-gamma serine/threonine-protein kinase isoform X1 [K04456; EC 2.7.11.1]
* Ikbkg (122097005): NF-kappa-B essential modulator isoform X1 [K07210]
* Chuk (122115917): inhibitor of nuclear factor kappa-B kinase subunit alpha isoform X1 [K04467; EC 2.7.11.10]
* Ikbkb (122107663): inhibitor of nuclear factor kappa-B kinase subunit beta isoform X1 [K07209; EC 2.7.11.10]
* Nfkb1 (122127164): nuclear factor NF-kappa-B p105 subunit isoform X1 [K02580]
* Rela (122105094): transcription factor p65 isoform X1 [K04735]
* Bad (122105036): bcl2-associated agonist of cell death isoform X1 [K02158]
* Bcl2l1 (122120267): bcl-2-like protein 1 isoform X1 [K04570]
* Foxo4 (122120618): forkhead box protein O4 [K12358]
* Faslg (122103807): tumor necrosis factor ligand superfamily member 6 [K04389]
* Ralgapa1 (122106541): ral GTPase-activating protein subunit alpha-1 isoform X1 [K25768]
* Ralgapa2 (122096025): ral GTPase-activating protein subunit alpha-2 isoform X1 [K25768]
* Ralgapb (122120215): ral GTPase-activating protein subunit beta isoform X1 [K25769]
* 122120732: ral guanine nucleotide dissociation stimulator-like [K08732]
* 122120746: ral guanine nucleotide dissociation stimulator-like [K08732]
* 122120747: ral guanine nucleotide dissociation stimulator-like [K08732]
* 122120774: ral guanine nucleotide dissociation stimulator-like [K08732]
* 122120806: ral guanine nucleotide dissociation stimulator-like [K08732]
* 122120809: ral guanine nucleotide dissociation stimulator-like [K08732]
* 122120812: ral guanine nucleotide dissociation stimulator-like [K08732]
* 122120814: ral guanine nucleotide dissociation stimulator-like [K08732]
* 122120818: ral guanine nucleotide dissociation stimulator-like [K08732]
* 122120862: ral guanine nucleotide dissociation stimulator-like [K08732]
* 122120901: ral guanine nucleotide dissociation stimulator-like [K08732]
* 122120903: ral guanine nucleotide dissociation stimulator-like [K08732]
* 122120905: ral guanine nucleotide dissociation stimulator-like [K08732]
* 122114492: uncharacterized protein LOC122114492 isoform X1 [K08732]
* 122114847: LOW QUALITY PROTEIN: ral guanine nucleotide dissociation stimulator-like [K08732]
* 122124476: ral guanine nucleotide dissociation stimulator-like [K08732]
* Ralgds (122109018): ral guanine nucleotide dissociation stimulator isoform X1 [K08732]
* Rgl1 (122103694): ral guanine nucleotide dissociation stimulator-like 1 isoform X1 [K17635]
* Rgl2 (122111082): ral guanine nucleotide dissociation stimulator-like 2 isoform X1 [K17636]
* Rala (122120863): ras-related protein Ral-A [K07834]
* Ralb (122112437): ras-related protein Ral-B [K07835]
* Pld1 (122107290): phospholipase D1 isoform X1 [K01115; EC 3.1.4.4]
* Pld2 (122108633): phospholipase D2 [K01115; EC 3.1.4.4]
* Exoc2 (122108400): exocyst complex component 2 [K17637]
* Tbk1 (122124190): serine/threonine-protein kinase TBK1 [K05410; EC 2.7.11.10]
* Rel (122117480): proto-oncogene c-Rel [K09254]
* Mapk10 (122097824): mitogen-activated protein kinase 10 isoform X1 [K04440; EC 2.7.11.24]
* Mapk9 (122115378): mitogen-activated protein kinase 9 isoform X1 [K04440; EC 2.7.11.24]
* Mapk8 (122116492): mitogen-activated protein kinase 8 isoform X1 [K04440; EC 2.7.11.24]
* Ralbp1 (122110944): ralA-binding protein 1 [K08773]
* 122119115: cell division control protein 42 homolog [K04393]
* Cdc42 (122115178): cell division control protein 42 homolog [K04393]
* Afdn (122101899): afadin isoform X1 [K05702]
* Shoc2 (122116038): leucine-rich repeat protein SHOC-2 [K19613]
* Raf1 (122107826): RAF proto-oncogene serine/threonine-protein kinase isoform X1 [K04366; EC 2.7.11.1]
* Map2k1 (122114391): dual specificity mitogen-activated protein kinase kinase 1 isoform X1 [K04368; EC 2.7.12.2]
* Map2k2 (122099331): dual specificity mitogen-activated protein kinase kinase 2 [K04369; EC 2.7.12.2]
* Mapk1 (122095844): mitogen-activated protein kinase 1 [K04371; EC 2.7.11.24]
* Mapk3 (122096287): mitogen-activated protein kinase 3 [K04371; EC 2.7.11.24]
* Pla1a (122099218): phospholipase A1 member A [K13618; EC 3.1.1.111]
* Pla2g12a (122127155): group XIIA secretory phospholipase A2 [K01047; EC 3.1.1.4]
* Pla2g3 (122095888): group 3 secretory phospholipase A2 [K01047; EC 3.1.1.4]
* Pla2g1b (122099052): phospholipase A2 [K01047; EC 3.1.1.4]
* Pla2g2d (122115232): group IID secretory phospholipase A2 [K01047; EC 3.1.1.4]
* Pla2g2a (122115288): phospholipase A2, membrane associated [K01047; EC 3.1.1.4]
* Pla2g5 (122115300): phospholipase A2 group V [K01047; EC 3.1.1.4]
* Pla2g2c (122115334): putative inactive group IIC secretory phospholipase A2 [K01047; EC 3.1.1.4]
* Pla2g2f (122115335): group IIF secretory phospholipase A2 [K01047; EC 3.1.1.4]
* Pla2g2e (122115336): group IIE secretory phospholipase A2 [K01047; EC 3.1.1.4]
* 122123709: group 10 secretory phospholipase A2-like [K01047; EC 3.1.1.4]
* Pla2g12b (122116562): group XIIB secretory phospholipase A2-like protein isoform X1 [K01047; EC 3.1.1.4]
* Pla2g4a (122103830): cytosolic phospholipase A2 [K16342; EC 3.1.1.4]
* Pla2g4e (122114427): cytosolic phospholipase A2 epsilon [K16342; EC 3.1.1.4]
* Pla2g4f (122114429): cytosolic phospholipase A2 zeta [K16342; EC 3.1.1.4]
* 122114610: LOW QUALITY PROTEIN: cytosolic phospholipase A2 beta-like [K16342; EC 3.1.1.4]
* Pla2g4d (122114616): cytosolic phospholipase A2 delta [K16342; EC 3.1.1.4]
* Pla2g4c (122125680): cytosolic phospholipase A2 gamma [K16342; EC 3.1.1.4]
* Pla2g6 (122119146): 85/88 kDa calcium-independent phospholipase A2 isoform X1 [K16343; EC 3.1.1.4]
* 122105326: phospholipase A and acyltransferase 3 [K16817; EC 3.1.1.32, 3.1.1.4]
* Elk1 (122098786): ETS domain-containing protein Elk-1 isoform X1 [K04375]
* Ets1 (122104225): protein C-ets-1 isoform X1 [K02678]
* Ets2 (122114271): protein C-ets-2 [K21932]
* Brap (122098554): BRCA1-associated protein [K10632; EC 2.3.2.27]
* Ksr1 (122119725): kinase suppressor of Ras 1 isoform X1 [K14958]
* Ksr2 (122099025): kinase suppressor of Ras 2 [K18529; EC 2.7.11.1]
* Rapgef5 (122112132): rap guanine nucleotide exchange factor 5 isoform X1 [K08019]
* Rap1a (122104391): ras-related protein Rap-1A isoform X1 [K04353]
* Rap1b (122124042): ras-related protein Rap-1b [K07836]
* Plce1 (122115929): 1-phosphatidylinositol 4,5-bisphosphate phosphodiesterase epsilon-1 isoform X1 [K05860; EC 3.1.4.11]
* Prkca (122128350): protein kinase C alpha type [K02677; EC 2.7.11.13]
* Prkcb (122116145): protein kinase C beta type isoform X1 [K19662; EC 2.7.11.13]
* Prkcg (122110671): protein kinase C gamma type isoform X1 [K19663; EC 2.7.11.13]
* Rin1 (122105113): ras and Rab interactor 1 isoform X1 [K17638]
* Abl1 (122108952): tyrosine-protein kinase ABL1 isoform X1 [K06619; EC 2.7.10.2]
* Abl2 (122103748): tyrosine-protein kinase ABL2 isoform X1 [K08887; EC 2.7.10.2]
* Rab5a (122108082): ras-related protein Rab-5A [K07887]
* Rab5b (122124350): ras-related protein Rab-5B [K07888]
* Rab5c (122103267): ras-related protein Rab-5C [K07889]
* 122100607: ras-related protein Rab-5C-like [K07889]
* Arf6 (122106461): ADP-ribosylation factor 6 [K07941]

[Compounds on the reference map, across all species]
GDP; GTP; Calcium cation; Diacylglycerol; 3',5'-Cyclic AMP; D-myo-Inositol 1,4,5-trisphosphate; Phosphatidylinositol-3,4,5-trisphosphate

[Related pathways]
* MAPK signaling pathway; Rap1 signaling pathway; Calcium signaling pathway; Endocytosis; PI3K-Akt signaling pathway; T cell receptor signaling pathway; Long-term potentiation; Regulation of actin cytoskeleton
